One subsystem of EMBL GEMs Aliifodinibius roseus DSM 21986, a genome-scale metabolic model of Aliifodinibius roseus DSM 21986: 4 reactions and 3 genes.
The model file names no subsystems; reactions are grouped by the subsystem or pathway that their identifiers have in BiGG, VMH, KEGG or MetaCyc, so a group may be only a fragment of its pathway.

- 2,3-Dihydrodipicolinate + H+ + Nicotinamide adenine dinucleotide - reduced <=> Nicotinamide adenine dinucleotide + 2,3,4,5-Tetrahydrodipicolinate in the cytosol. Dihydrodipicolinate reductase (NADH) reversible (EC 1.3.1.26), encoded by WP_073060111.1.
- Acetyl-CoA + H2O + 2,3,4,5-Tetrahydrodipicolinate => Coenzyme A + N-Acetyl-L-2-amino-6-oxopimelate in the cytosol. L-2,3,4,5-tetrahydrodipicolinate N2-acetyltransferase (EC 2.3.1.89), encoded by WP_073067678.1.
- L-Glutamate + N-Acetyl-L-2-amino-6-oxopimelate <=> 2-Oxoglutarate + N6-Acetyl-LL-2,6-diaminoheptanedioate in the cytosol. E N-acetyl-L,L-diaminopimelate aminotransferase (EC 2.6.1.-), encoded by WP_073067231.1.
- H2O + N6-Acetyl-LL-2,6-diaminoheptanedioate <=> LL-2,6-Diaminoheptanedioate + Acetate in the cytosol. N-acetyl-L,L-diaminopimelate deacetylase (EC 3.5.1.47), no gene assigned.

Genes: WP_073067231.1, WP_073060111.1, WP_073067678.1

Subsystem: Lysine biosynthesis